Hsd3b7
Organism: Rattus norvegicus (translated from human by orthology)
Evidence: text mining, prediction, high-throughput screens or automatic expansion of pathway diagrams; not curated as such by hand
Identifier: A0A8I6APT0

Text-mined or predicted regulation:
- Transcription factors without a cited paper, each regulates transcription of Hsd3b7: A0A8I5ZMQ8 [ENCODE-proximal, HOCOMOCO, JASPAR, PAZAR, DoRothEA confidence C]; Esr1, Tfap2c [PAZAR, DoRothEA confidence D]; Rad21 [ENCODE-proximal]; Tead2 [ReMap, DoRothEA confidence D]